Malonyl-CoA biosynthesis in Rhodovastum atsumiense

Class: Lipid metabolism. Proteins placed by automatic annotation (unreviewed entries).

Sub-pathway: malonyl-CoA from acetyl-CoA
Step 1 of 1: biotin carboxylase (EC 6.3.4.14). Genes: accC (F1189_09675, A0A5M6IYI3)
  N(6)-biotinyl-L-lysyl-[protein] + hydrogencarbonate + ATP = N(6)-carboxybiotinyl-L-lysyl-[protein] + ADP + phosphate + H(+) [RHEA:13501]
Step 1 of 1: acetyl-CoA carboxytransferase (EC 2.1.3.15). Genes: accA (F1189_20430, A0A5M6IPL6), accD (F1189_16820, A0A5M6IRK8)
  N(6)-carboxybiotinyl-L-lysyl-[protein] + acetyl-CoA = N(6)-biotinyl-L-lysyl-[protein] + malonyl-CoA [RHEA:54728]
